# Vitamin B6 metabolism - Stutzerimonas stutzeri CCUG 29243
KEGG pathway psc00750
Organism: Stutzerimonas stutzeri CCUG 29243 (Prokaryotes > Bacteria > other Gammaproteobacteria > Stutzerimonas)
Projected from a reference pathway through KEGG orthologs, so not all of it need apply to this organism.
Class: Metabolism > Metabolism of cofactors and vitamins

## Pyridoxal phosphate biosynthesis, erythrose-4P => pyridoxal-P (module M00124, complete in this genome)
(1) D-Erythrose 4-phosphate <=> 4-Phospho-D-erythronate. D-Erythrose 4-phosphate + NAD+ + H2O <=> 4-Phospho-D-erythronate + NADH + H+ (R01825, EC 1.2.1.72). Catalysed by D-erythrose 4-phosphate dehydrogenase: A458_01700.
(2) 4-Phospho-D-erythronate <=> 2-Oxo-3-hydroxy-4-phosphobutanoate. 4-Phospho-D-erythronate + NAD+ <=> 2-Oxo-3-hydroxy-4-phosphobutanoate + NADH + H+ (R04210, EC 1.1.1.290). Catalysed by erythronate-4-phosphate dehydrogenase: A458_11740.
(3) 2-Oxo-3-hydroxy-4-phosphobutanoate <=> O-Phospho-4-hydroxy-L-threonine. O-Phospho-4-hydroxy-L-threonine + 2-Oxoglutarate <=> 2-Oxo-3-hydroxy-4-phosphobutanoate + L-Glutamate (R05085, EC 2.6.1.52). Catalysed by phosphoserine aminotransferase: A458_10420, A458_12410.
(4) O-Phospho-4-hydroxy-L-threonine => 2-Amino-3-oxo-4-phosphonooxybutyrate. O-Phospho-4-hydroxy-L-threonine + NAD+ <=> 2-Amino-3-oxo-4-phosphonooxybutyrate + NADH + H+ (R05681, EC 1.1.1.262). Catalysed by 4-hydroxythreonine-4-phosphate dehydrogenase: pdxA (A458_18380).
(5) 2-Amino-3-oxo-4-phosphonooxybutyrate => 3-Amino-2-oxopropyl phosphate. 2-Amino-3-oxo-4-phosphonooxybutyrate <=> 3-Amino-2-oxopropyl phosphate + CO2 (R07406, EC 1.1.1.262). Catalysed by 4-hydroxythreonine-4-phosphate dehydrogenase: pdxA.
(6) 3-Amino-2-oxopropyl phosphate => Pyridoxine phosphate. 3-Amino-2-oxopropyl phosphate + 1-Deoxy-D-xylulose 5-phosphate <=> Pyridoxine phosphate + Orthophosphate + 2 H2O (R05838, EC 2.6.99.2). Catalysed by pyridoxine 5-phosphate synthase: A458_05805.
(7) Pyridoxine phosphate => Pyridoxal phosphate. Pyridoxine phosphate + Oxygen <=> Hydrogen peroxide + Pyridoxal phosphate (R00278, EC 1.4.3.5). Catalysed by pyridoxamine 5'-phosphate oxidase: A458_08200.

## Further reactions
  O-Phospho-4-hydroxy-L-threonine => 4-Hydroxy-L-threonine. O-Phospho-4-hydroxy-L-threonine + H2O <=> 4-Hydroxy-L-threonine + Orthophosphate (R05086, EC 4.2.3.1). Catalysed by threonine synthase: A458_15755.
  Pyridoxal => Pyridoxal phosphate. ATP + Pyridoxal <=> ADP + Pyridoxal phosphate (R00174, EC 2.7.1.35). Catalysed by pyridoxine kinase: pdxK (A458_20205).
  Pyridoxine <=> Pyridoxal. Pyridoxine + Oxygen <=> Pyridoxal + Hydrogen peroxide (R01711, EC 1.4.3.5). Catalysed by pyridoxamine 5'-phosphate oxidase: A458_08200.
  Pyridoxine => Pyridoxine phosphate. ATP + Pyridoxine <=> ADP + Pyridoxine phosphate (R01909, EC 2.7.1.35). Catalysed by pyridoxine kinase: pdxK.
  Pyridoxamine phosphate => Pyridoxal phosphate. Pyridoxamine phosphate + H2O + Oxygen <=> Pyridoxal phosphate + Ammonia + Hydrogen peroxide (R00277, EC 1.4.3.5). Catalysed by pyridoxamine 5'-phosphate oxidase: A458_08200.
  Pyridoxamine <=> Pyridoxal. Pyridoxamine + H2O + Oxygen <=> Pyridoxal + Ammonia + Hydrogen peroxide (R01710, EC 1.4.3.5). Catalysed by pyridoxamine 5'-phosphate oxidase: A458_08200.
  Pyridoxamine => Pyridoxamine phosphate. ATP + Pyridoxamine <=> ADP + Pyridoxamine phosphate (R02493, EC 2.7.1.35). Catalysed by pyridoxine kinase: pdxK.

## Compounds on the reference map, across all species
Pyridoxal phosphate; L-Glutamine; D-Ribose 5-phosphate; D-Glyceraldehyde 3-phosphate; Succinate semialdehyde; Pyridoxal; Glycolaldehyde; D-Erythrose 4-phosphate; Pyridoxine; Pyridoxamine; Pyridoxine phosphate; Pyridoxamine phosphate; 4-Pyridoxate; 4-Pyridoxolactone; 2-(Acetamidomethylene)succinate; 3-Hydroxy-2-methylpyridine-5-carboxylate; 4-Phospho-D-erythronate; 2-(Hydroxymethyl)-4-oxobutanoate; 3-Hydroxy-2-methylpyridine-4,5-dicarboxylate; 2-(Hydroxymethyl)-3-(acetamidomethylene)succinate; 3-Hydroxy-4-hydroxymethyl-2-methylpyridine-5-carboxylate; 2-Methyl-3-hydroxy-5-formylpyridine-4-carboxylate; Isopyridoxal; 5-Pyridoxolactone; 2-Oxo-3-hydroxy-4-phosphobutanoate; O-Phospho-4-hydroxy-L-threonine; 4-Hydroxy-L-threonine; 2-Amino-3-oxo-4-phosphonooxybutyrate; 3-Amino-2-oxopropyl phosphate

## Modules complete in this genome
  Pyridoxal phosphate biosynthesis, erythrose-4P => pyridoxal-P (M00124)

## Related pathways
  Glycolysis / Gluconeogenesis; Pentose phosphate pathway; Glyoxylate and dicarboxylate metabolism; Butanoate metabolism; Thiamine metabolism
